Organism: Oryza sativa ssp. indica
Source: MapMan bin assignment (PLAZA 5.0)

Genes assigned to this bin (1):
- OsR498G0203143300.01

MapMan bin: RNA biosynthesis > RNA polymerase II-dependent transcription > transcription co-activation > MEDIATOR complex > head module > component MED18
Identifier: 15.3.4.4.1.5
Parent bin: RNA biosynthesis > RNA polymerase II-dependent transcription > transcription co-activation > MEDIATOR complex > head module
